Target: A0A8I5Y7V9
Organism: Rattus norvegicus (translated from human by orthology)
Evidence: text mining, prediction, high-throughput screens or automatic expansion of pathway diagrams; not curated as such by hand
Identifier: A0A8I5Y7V9

Text-mined or predicted regulation:
1. Prkca acts on A0A8I5Y7V9 [NetworKIN; PMID 17570479]
2. A6K7B1 represses transcription of A0A8I5Y7V9 [ExTRI, GEREDB; PMID 10748140, 11875061, 12509444, 16055718, 19433262, 24157454]
3. A6J8I9 induces transcription of A0A8I5Y7V9 [ExTRI, GEREDB; PMID 11546810]
4. Cebpb (CCAAT/enhancer-binding protein beta) represses transcription of A0A8I5Y7V9 [ExTRI, GEREDB; PMID 9806888]
5. Esr1 induces transcription of A0A8I5Y7V9 [ExTRI; PMID 20354156]
6. Hnf1b (Hepatocyte nuclear factor 1-beta) induces transcription of A0A8I5Y7V9 [ExTRI; PMID 10748140]
7. Mitf induces transcription of A0A8I5Y7V9 [ExTRI; PMID 23610061]
8. Nkx6-1 (Homeobox protein Nkx-6.1) induces transcription of A0A8I5Y7V9 [ExTRI; PMID 17149590]
9. Nr1h2 (Oxysterols receptor LXR-beta) induces transcription of A0A8I5Y7V9 [GEREDB; PMID 16644917]
10. Pax6 (Paired box protein Pax-6) induces transcription of A0A8I5Y7V9 [ExTRI; PMID 22403172]
11. Ppara (Peroxisome proliferator-activated receptor alpha) induces transcription of A0A8I5Y7V9 [GEREDB; PMID 9751766]
12. Sp1 (Transcription factor Sp1) induces transcription of A0A8I5Y7V9 [ExTRI; PMID 7487103]
13. Transcription factors without a cited paper, each regulates transcription of A0A8I5Y7V9: A0A8I5ZMQ8, Fos, Foxa1, Gata2, Gata3 [PAZAR, DoRothEA confidence D]; Ehf, Hhex, Sox13 [ReMap, DoRothEA confidence D]